Pentose phosphate pathway in Caloramator proteoclasticus DSM 10124

Class: Carbohydrate degradation. Proteins placed by automatic annotation (unreviewed entries).

Sub-pathway: D-glyceraldehyde 3-phosphate and beta-D-fructose 6-phosphate from D-ribose 5-phosphate and D-xylulose 5-phosphate (non-oxidative stage)
Step 2 of 3: transaldolase (EC 2.2.1.2). Genes: tal (SAMN02746091_00024, A0A1M4S6T8)
  D-sedoheptulose 7-phosphate + D-glyceraldehyde 3-phosphate = D-erythrose 4-phosphate + beta-D-fructose 6-phosphate [RHEA:17053]
